Inositol phosphate metabolism - Chondromyces crocatus
KEGG pathway ccro00562
Organism: Chondromyces crocatus (Prokaryotes > Bacteria > Myxococcota > Chondromyces)
The steps and any description are KEGG's general ones. This genome's genes are matched to them by orthology.
Class: Metabolism > Carbohydrate metabolism

Reactions
3-Oxopropanoate => Acetyl-CoA. 3-Oxopropanoate + CoA + NAD+ <=> Acetyl-CoA + CO2 + NADH + H+ (R00705, EC 1.2.1.18, 1.2.1.27). Catalysed by malonate-semialdehyde dehydrogenase (acetylating) / methylmalonate-semialdehyde dehydrogenase: mmsA (CMC5_071600).
3-Oxopropanoate => Acetyl-CoA. 3-Oxopropanoate + CoA + NADP+ <=> Acetyl-CoA + CO2 + NADPH + H+ (R00706, EC 1.2.1.18). Catalysed by malonate-semialdehyde dehydrogenase (acetylating) / methylmalonate-semialdehyde dehydrogenase: mmsA.
Glycerone phosphate => D-Glyceraldehyde 3-phosphate. D-Glyceraldehyde 3-phosphate <=> Glycerone phosphate (R01015, EC 5.3.1.1). Catalysed by triosephosphate isomerase (TIM): tpiA (CMC5_016460).
1D-myo-Inositol 3-phosphate => CDP-1L-myo-inositol. CTP + 1D-myo-Inositol 3-phosphate <=> Diphosphate + CDP-1L-myo-inositol (R09669, EC 2.7.7.74). Catalysed by 1L-myo-inositol 1-phosphate cytidylyltransferase: CMC5_034520; 1L-myo-inositol 1-phosphate cytidylyltransferase / CDP-L-myo-inositol myo-inositolphosphotransferase: CMC5_075830.
CDP-1L-myo-inositol + 1D-myo-Inositol 3-phosphate => Bis(1L-myo-inositol)-3,1'-phosphate 1-phosphate. CDP-1L-myo-inositol + 1D-myo-Inositol 3-phosphate <=> CMP + Bis(1L-myo-inositol)-3,1'-phosphate 1-phosphate (R09670, EC 2.7.8.34). Catalysed by 1L-myo-inositol 1-phosphate cytidylyltransferase / CDP-L-myo-inositol myo-inositolphosphotransferase: CMC5_075830.
D-Glucose 6-phosphate <=> 1D-myo-Inositol 3-phosphate (R07324, EC 5.5.1.4). Catalysed by myo-inositol-1-phosphate synthase: CMC5_034510, CMC5_084520.
